L-tryptophan biosynthesis in Desulfohalobium retbaense DSM 5692

Class: Amino-acid biosynthesis. Proteins placed by automatic annotation (unreviewed entries).

Sub-pathway: L-tryptophan from chorismate
Step 2 of 5: anthranilate phosphoribosyltransferase (EC 2.4.2.18). Genes: trpD (Dret_0121, C8WZE8)
  N-(5-phospho-beta-D-ribosyl)anthranilate + diphosphate = 5-phospho-alpha-D-ribose 1-diphosphate + anthranilate [RHEA:11768]
Step 3 of 5: phosphoribosylanthranilate isomerase (EC 5.3.1.24). Genes: trpF (Dret_0123, C8WZF0), trpF (Dret_0255, C8WZT2)
  N-(5-phospho-beta-D-ribosyl)anthranilate = 1-(2-carboxyphenylamino)-1-deoxy-D-ribulose 5-phosphate [RHEA:21540]
Step 4 of 5: indole-3-glycerol-phosphate synthase (EC 4.1.1.48). Genes: Dret_0122 (C8WZE9)
  1-(2-carboxyphenylamino)-1-deoxy-D-ribulose 5-phosphate + H(+) = (1S,2R)-1-C-(indol-3-yl)glycerol 3-phosphate + CO2 + H2O [RHEA:23476]
Step 5 of 5: tryptophan synthase (EC 4.2.1.20). Genes: trpB (Dret_0124, C8WZF1), trpA (Dret_0125, C8WZF2), trpB (Dret_0798, C8X0Z2)
  (1S,2R)-1-C-(indol-3-yl)glycerol 3-phosphate + L-serine = D-glyceraldehyde 3-phosphate + L-tryptophan + H2O [RHEA:10532]
